Vesicle trafficking > post-Golgi trafficking > target membrane fusion > membrane fusion complexes > Qb-type SNARE components > VTI-group component
Pisum sativum, MapMan bin assignment (PLAZA 5.0)

Identifier: 22.3.5.1.2.1
Parent bin: Vesicle trafficking > post-Golgi trafficking > target membrane fusion > membrane fusion complexes > Qb-type SNARE components

Genes assigned to this bin (4):
Psat1g070440, Psat2g126400, Psat3g199440, Psat5g199400
